L-proline degradation into L-glutamate in Sporisorium reilianum SRZ2

Class: Amino-acid degradation. Proteins placed by automatic annotation (unreviewed entries).

Sub-pathway: L-glutamate from L-proline
Step 2 of 2: L-glutamate gamma-semialdehyde dehydrogenase (EC 1.2.1.88). Genes: sr10326 (E6ZTV1)
  L-glutamate 5-semialdehyde + NAD(+) + H2O = L-glutamate + NADH + 2 H(+) [RHEA:30235]
